Organism: Mycobacterium rhizamassiliense. Proteins placed by automatic annotation (unreviewed entries).

Sub-pathway: succinyl-CoA from propanoyl-CoA
Step 3 of 3: methylmalonyl-CoA mutase (EC 5.4.99.2). Genes: MRAB57_4949 (A0A2U3P040)
  (R)-methylmalonyl-CoA = succinyl-CoA [RHEA:22888]

Pathway: propanoyl-CoA degradation (metabolic intermediate metabolism) in Mycobacterium rhizamassiliense.
